Pentose and glucuronate interconversion in Mycoplana azooxidifex

Class: Carbohydrate metabolism. Proteins placed by automatic annotation (unreviewed entries).

Member: mannonate dehydratase (EC 4.2.1.8). Genes: uxuA (GGQ64_002766, A0A7W6D6B6), uxuA (GGQ64_003820, A0A7W6GK05)
  D-mannonate = 2-dehydro-3-deoxy-D-gluconate + H2O [RHEA:20097]
